Pathway: Biosynthesis of various siderophores - Xanthomonas phaseoli
KEGG pathway xph00975
Organism: Xanthomonas phaseoli (Prokaryotes > Bacteria > other Gammaproteobacteria > Xanthomonas)
Projected from a reference pathway through KEGG orthologs, so not all of it need apply to this organism.
Class: Metabolism > Biosynthesis of other secondary metabolites

## Genes
* XppCFBP6546P_18145 (XppCFBP6546_18145): iron transporter [K28704; EC 6.3.2.-]
* XppCFBP6546P_18140 (XppCFBP6546_18140): type III PLP-dependent enzyme [K28705; EC 4.1.1.-]
